A KEGG organism pathway
Organism: Actinomyces viscosus (Prokaryotes > Bacteria > Actinomycetota > Actinomyces)
Derived from the reference map by orthology, which does not show that the pathway is active here.

Reaction sequence 1 (genes listed for only part of it)
Step 1: Pyruvate => (R)-2-Methylmalate. Reaction R07399. No gene is listed for this step.
Step 2: (R)-2-Methylmalate <=> 2-Methylmaleate. (R)-2-Methylmalate <=> 2-Methylmaleate + H2O (R03896, EC 4.2.1.35). Catalysed by 3-isopropylmalate/(R)-2-methylmalate dehydratase large subunit: leuC (NCTC10951_00393); 3-isopropylmalate/(R)-2-methylmalate dehydratase small subunit: leuD (NCTC10951_00394).
Step 3: 2-Methylmaleate <=> D-erythro-3-Methylmalate. 2-Methylmaleate + H2O <=> D-erythro-3-Methylmalate (R03898, EC 4.2.1.35). Catalysed by 3-isopropylmalate/(R)-2-methylmalate dehydratase large subunit: leuC; 3-isopropylmalate/(R)-2-methylmalate dehydratase small subunit: leuD.
Step 4: D-erythro-3-Methylmalate <=> 2-Oxobutanoate. 2-Oxobutanoate + CO2 + NADH + H+ <=> D-erythro-3-Methylmalate + NAD+ (R00994, EC 1.1.1.85). Catalysed by 3-isopropylmalate dehydrogenase: leuB (NCTC10951_00249).

Further reactions
Pyruvate => (S)-2-Acetolactate. (S)-2-Acetolactate + CO2 <=> 2 Pyruvate (R00226, EC 2.2.1.6). Catalysed by acetolactate synthase I/II/III large subunit: ilvB1 (NCTC10951_00244); acetolactate synthase I/III small subunit: ilvH (NCTC10951_00245).
Itaconate <=> Itaconyl-CoA. ATP + Itaconate + CoA <=> ADP + Orthophosphate + Itaconyl-CoA (R02404, EC 6.2.1.5). Catalysed by succinyl-CoA synthetase alpha subunit: sucD (NCTC10951_01356); succinyl-CoA synthetase beta subunit: sucC (NCTC10951_01357).

Name of this pathway: C5-Branched dibasic acid metabolism - Actinomyces viscosus
KEGG pathway avc00660
Class: Metabolism > Carbohydrate metabolism
